One subsystem of EMBL GEMs Bacteroides ihuae Marseille P2824, a genome-scale metabolic model of Bacteroides ihuae Marseille P2824: 22 reactions and 23 genes.
The model file names no subsystems; reactions are grouped by the subsystem or pathway that their identifiers have in BiGG, VMH, KEGG or MetaCyc, so a group may be only a fragment of its pathway.

1. Adenylosuccinate synthase, EC 6.3.4.4
   L-Aspartate + GTP + IMP => N6-(1,2-Dicarboxyethyl)-AMP + GDP + 2 H+ + Phosphate  (cytosol)
   Genes: WP_071145920.1

2. Adenylsuccinate lyase, EC 4.3.2.2
   N6-(1,2-Dicarboxyethyl)-AMP <=> AMP + Fumarate  (cytosol)
   Genes: WP_071145719.1

3. Adenylosuccinate lyase, EC 4.3.2.2
   (S)-2-[5-Amino-1-(5-phospho-D-ribosyl)imidazole-4-carboxamido]succinate <=> 5-Amino-1-(5-Phospho-D-ribosyl)imidazole-4-carboxamide + Fumarate  (cytosol)
   Genes: WP_071145719.1

4. Phosphoribosylaminoimidazolecarboxamide formyltransferase, EC 2.1.2.3
   10-Formyltetrahydrofolate + 5-Amino-1-(5-Phospho-D-ribosyl)imidazole-4-carboxamide <=> 5-Formamido-1-(5-phospho-D-ribosyl)imidazole-4-carboxamide + 5,6,7,8-Tetrahydrofolate  (cytosol)
   Genes: WP_071144844.1

5. IMP cyclohydrolase, EC 3.5.4.10
   H2O + IMP <=> 5-Formamido-1-(5-phospho-D-ribosyl)imidazole-4-carboxamide  (cytosol)
   Genes: WP_071144844.1

6. Phosphoribosylglycinamide formyltransferase, EC 2.1.2.2
   10-Formyltetrahydrofolate + N1-(5-Phospho-D-ribosyl)glycinamide <=> N2-Formyl-N1-(5-phospho-D-ribosyl)glycinamide + H+ + 5,6,7,8-Tetrahydrofolate  (cytosol)
   Genes: WP_071146437.1 or WP_071147492.1

7. Phosphoribosylformylglycinamidine synthase, EC 6.3.5.3
   ATP + N2-Formyl-N1-(5-phospho-D-ribosyl)glycinamide + L-Glutamine + H2O => ADP + 2-(Formamido)-N1-(5-phospho-D-ribosyl)acetamidine + L-Glutamate + H+ + Phosphate  (cytosol)
   Genes: WP_071145976.1

8. Phosphoribosylaminoimidazole synthase, EC 6.3.3.1
   ATP + 2-(Formamido)-N1-(5-phospho-D-ribosyl)acetamidine => ADP + 5-amino-1-(5-phospho-D-ribosyl)imidazole + 2 H+ + Phosphate  (cytosol)
   Genes: WP_071145541.1

9. Aspartate carbamoyltransferase, EC 2.1.3.2
   L-Aspartate + Carbamoyl phosphate => N-Carbamoyl-L-aspartate + H+ + Phosphate  (cytosol)
   Genes: WP_071146646.1 or WP_071146860.1 or (WP_071146646.1 and WP_071146647.1)

10. Dihydroorotase, EC 3.5.2.3
   (S)-Dihydroorotate + H2O <=> N-Carbamoyl-L-aspartate + H+  (cytosol)
   Genes: WP_071145097.1 or WP_071146860.1

11. CTP synthase (glutamine), EC 6.3.4.2
   ATP + L-Glutamine + H2O + UTP => ADP + CTP + L-Glutamate + 2 H+ + Phosphate  (cytosol)
   Genes: WP_071146502.1

12. Dihydroorotic acid (menaquinone-8)
   (S)-Dihydroorotate + Menaquinone 8 => Menaquinol 8 + Orotate  (cytosol)
   Genes: WP_071146592.1 and WP_071146880.1

13. Orotate phosphoribosyltransferase, EC 2.4.2.10
   Orotidine 5'-phosphate + Diphosphate <=> Orotate + 5-Phospho-alpha-D-ribose 1-diphosphate  (cytosol)
   Genes: WP_071147336.1

14. Glutamine phosphoribosyldiphosphate amidotransferase, EC 2.4.2.14
   L-Glutamine + H2O + 5-Phospho-alpha-D-ribose 1-diphosphate => L-Glutamate + Diphosphate + 5-Phospho-beta-D-ribosylamine  (cytosol)
   Genes: WP_071146424.1

15. Phosphoribosylglycinamide synthase, EC 6.3.4.13
   ATP + Glycine + 5-Phospho-beta-D-ribosylamine <=> ADP + N1-(5-Phospho-D-ribosyl)glycinamide + H+ + Phosphate  (cytosol)
   Genes: WP_071147610.1

16. GAR transformylase-T, EC 2.1.2.-
   ATP + Formate + N1-(5-Phospho-D-ribosyl)glycinamide => ADP + N2-Formyl-N1-(5-phospho-D-ribosyl)glycinamide + H+ + Phosphate  (cytosol)
   Genes: WP_071146437.1

17. IMP dehydrogenase, EC 1.1.1.205
   H2O + IMP + NAD+ => H+ + NADH + Xanthosine 5'-phosphate  (cytosol)
   Genes: WP_071145787.1

18. GMP synthase, EC 6.3.5.2
   ATP + Ammonium + Xanthosine 5'-phosphate => AMP + GMP + 2 H+ + Diphosphate  (cytosol)
   Genes: WP_071145415.1 or WP_071146499.1

19. Guanylate kinase  GMPdATP, EC 2.7.4.8
   DATP + GMP <=> DADP + GDP  (cytosol)
   Genes: WP_071145568.1

20. GMP synthase, EC 6.3.5.2
   ATP + L-Glutamine + H2O + Xanthosine 5'-phosphate => AMP + L-Glutamate + GMP + 2 H+ + Diphosphate  (cytosol)
   Genes: WP_071145415.1 or WP_071146499.1

21. Orotidine-5'-phosphate decarboxylase, EC 4.1.1.23
   H+ + Orotidine 5'-phosphate => CO2 + UMP  (cytosol)
   Genes: WP_071145543.1

22. Phosphoribosylaminoimidazolesuccinocarboxamide synthase, EC 6.3.2.6
   5-amino-1-(5-phospho-D-ribosyl)imidazole-4-carboxylate + L-Aspartate + ATP => (S)-2-[5-Amino-1-(5-phospho-D-ribosyl)imidazole-4-carboxamido]succinate + ADP + H+ + Phosphate  (cytosol)
   Genes: WP_071145537.1

Subsystem: Purine and Pyrimidine Biosynthesis